Organism: Duffyella gerundensis AR, genome GCF_020342335.1 (Gammaproteobacteria); 1 of 1 orthologous groups of one pathway present.

- Eda, 2-keto-3-deoxy-6-phosphogluconate aldolase (COG0800; EC 4.1.2.14): J9874_RS06605 (WP_067431417.1, 212 aa)
  2-dehydro-3-deoxy-6-phospho-D-gluconate = D-glyceraldehyde 3-phosphate + pyruvate

Pathway or system: Entner-Doudoroff pathway.
